# RNA processing > RNA modification > tRNA-derived fragment biogenesis

Organism: Populus trichocarpa
Source: MapMan bin assignment (PLAZA 5.0)

RNA processing > RNA modification > tRNA-derived fragment biogenesis > T2-type RNase (RNS) (6):
LOC7460690, LOC7460691, LOC7469363, LOC7481583, LOC7481584, LOC7497379

Identifier: 16.5.11
Parent bin: RNA processing > RNA modification
Child terms with annotated genes: RNA processing > RNA modification > tRNA-derived fragment biogenesis > T2-type RNase (RNS) (6)
